A KEGG organism pathway
Organism: Yokenella regensburgei (Prokaryotes > Bacteria > Enterobacteria > Yokenella)
Genes are placed on KEGG's reference pathway by orthology. The organism may not use every step.

## Reaction sequence 1
Step 1: Pyruvate => (S)-2-Acetolactate. (S)-2-Acetolactate + CO2 <=> 2 Pyruvate (R00226, EC 2.2.1.6). Catalysed by acetolactate synthase I/II/III large subunit: HEC60_14170, ilvB (HEC60_17700), HEC60_18610, ilvI (HEC60_21575); acetolactate synthase I/III small subunit: ilvN (HEC60_17695), ilvN (HEC60_21580); acetolactate synthase II small subunit: ilvM (HEC60_18615).
Step 2: (S)-2-Acetolactate <=> 3-Hydroxy-3-methyl-2-oxobutanoic acid (R05071, EC 1.1.1.86). Catalysed by ketol-acid reductoisomerase: ilvC (HEC60_18640).
Step 3: 3-Hydroxy-3-methyl-2-oxobutanoic acid <=> (R)-2,3-Dihydroxy-3-methylbutanoate. (R)-2,3-Dihydroxy-3-methylbutanoate + NADP+ <=> 3-Hydroxy-3-methyl-2-oxobutanoic acid + NADPH + H+ (R04440, EC 1.1.1.86). Catalysed by ketol-acid reductoisomerase: ilvC.
* Alternative to steps 2-3: (S)-2-Acetolactate => (R)-2,3-Dihydroxy-3-methylbutanoate. (R)-2,3-Dihydroxy-3-methylbutanoate + NADP+ <=> (S)-2-Acetolactate + NADPH + H+ (R04439, EC 1.1.1.86). Catalysed by ketol-acid reductoisomerase: ilvC.
Step 4: (R)-2,3-Dihydroxy-3-methylbutanoate => 3-Methyl-2-oxobutanoic acid. (R)-2,3-Dihydroxy-3-methylbutanoate <=> 3-Methyl-2-oxobutanoic acid + H2O (R04441, EC 4.2.1.9). Catalysed by dihydroxy-acid dehydratase: ilvD (HEC60_18625).
Step 5: 3-Methyl-2-oxobutanoic acid => L-Valine. L-Valine + 2-Oxoglutarate <=> 3-Methyl-2-oxobutanoic acid + L-Glutamate (R01214, EC 2.6.1.42). Catalysed by branched-chain amino acid aminotransferase: HEC60_18620.
Step 6: New starting compound: 2-Oxobutanoate => (S)-2-Aceto-2-hydroxybutanoate. Pyruvate + 2-Oxobutanoate <=> (S)-2-Aceto-2-hydroxybutanoate + CO2 (R08648, EC 2.2.1.6). Catalysed by acetolactate synthase I/II/III large subunit: HEC60_14170, ilvB, HEC60_18610, ilvI; acetolactate synthase I/III small subunit: ilvN; acetolactate synthase II small subunit: ilvM.
Step 7: (S)-2-Aceto-2-hydroxybutanoate <=> (R)-3-Hydroxy-3-methyl-2-oxopentanoate (R05069, EC 1.1.1.86). Catalysed by ketol-acid reductoisomerase: ilvC.
Step 8: (R)-3-Hydroxy-3-methyl-2-oxopentanoate <=> (R)-2,3-Dihydroxy-3-methylpentanoate. (R)-2,3-Dihydroxy-3-methylpentanoate + NADP+ <=> (R)-3-Hydroxy-3-methyl-2-oxopentanoate + NADPH + H+ (R05068, EC 1.1.1.86). Catalysed by ketol-acid reductoisomerase: ilvC.
Step 9: (R)-2,3-Dihydroxy-3-methylpentanoate => (S)-3-Methyl-2-oxopentanoic acid. (R)-2,3-Dihydroxy-3-methylpentanoate <=> (S)-3-Methyl-2-oxopentanoic acid + H2O (R05070, EC 4.2.1.9). Catalysed by dihydroxy-acid dehydratase: ilvD.
Step 10: (S)-3-Methyl-2-oxopentanoic acid => L-Isoleucine. L-Isoleucine + 2-Oxoglutarate <=> (S)-3-Methyl-2-oxopentanoic acid + L-Glutamate (R02199, EC 2.6.1.42). Catalysed by branched-chain amino acid aminotransferase: HEC60_18620.

## Reaction sequence 2
Step 1: 3-Methyl-2-oxobutanoic acid + Acetyl-CoA => alpha-Isopropylmalate. alpha-Isopropylmalate + CoA <=> Acetyl-CoA + 3-Methyl-2-oxobutanoic acid + H2O (R01213, EC 2.3.3.13). Catalysed by 2-isopropylmalate synthase: leuA (HEC60_21560).
Step 2: alpha-Isopropylmalate <=> (2R,3S)-3-Isopropylmalate. alpha-Isopropylmalate <=> 2-Isopropylmaleate + H2O (R03968, EC 4.2.1.33). Catalysed by 3-isopropylmalate/(R)-2-methylmalate dehydratase large subunit: leuC (HEC60_21550); 3-isopropylmalate/(R)-2-methylmalate dehydratase small subunit: leuD (HEC60_21545). Then: (2R,3S)-3-Isopropylmalate <=> 2-Isopropylmaleate + H2O (R04001, EC 4.2.1.33). Catalysed by 3-isopropylmalate/(R)-2-methylmalate dehydratase large subunit: leuC; 3-isopropylmalate/(R)-2-methylmalate dehydratase small subunit: leuD.
Step 3: (2R,3S)-3-Isopropylmalate => 4-Methyl-2-oxopentanoate. (2R,3S)-3-Isopropylmalate + NAD+ <=> (2S)-2-Isopropyl-3-oxosuccinate + NADH + H+ (R04426, EC 1.1.1.85). Catalysed by 3-isopropylmalate dehydrogenase: leuB (HEC60_21555). Then: 4-Methyl-2-oxopentanoate + CO2 <=> (2S)-2-Isopropyl-3-oxosuccinate (R01652). Non-enzymatic.

## Reaction sequence 3 (genes listed for only part of it)
Step 1: Pyruvate => (R)-2-Methylmalate. Reaction R07399. No gene is listed for this step.
Step 2: (R)-2-Methylmalate => 2-Methylmaleate. (R)-2-Methylmalate <=> 2-Methylmaleate + H2O (R03896, EC 4.2.1.35). Catalysed by 3-isopropylmalate/(R)-2-methylmalate dehydratase large subunit: leuC; 3-isopropylmalate/(R)-2-methylmalate dehydratase small subunit: leuD.
Step 3: 2-Methylmaleate => D-erythro-3-Methylmalate. 2-Methylmaleate + H2O <=> D-erythro-3-Methylmalate (R03898, EC 4.2.1.35). Catalysed by 3-isopropylmalate/(R)-2-methylmalate dehydratase large subunit: leuC; 3-isopropylmalate/(R)-2-methylmalate dehydratase small subunit: leuD.
Step 4: D-erythro-3-Methylmalate => 2-Oxobutanoate. 2-Oxobutanoate + CO2 + NADH + H+ <=> D-erythro-3-Methylmalate + NAD+ (R00994, EC 1.1.1.85). Catalysed by 3-isopropylmalate dehydrogenase: leuB.

## Further reactions
* L-Threonine => 2-Oxobutanoate. L-Threonine <=> 2-Oxobutanoate + Ammonia (R00996, EC 4.3.1.19). Catalysed by threonine dehydratase: tdcB (HEC60_15115), ilvA (HEC60_18630).
* 3-Methyl-2-oxobutanoic acid <=> L-Valine. L-Valine + Pyruvate <=> 3-Methyl-2-oxobutanoic acid + L-Alanine (R01215, EC 2.6.1.66). Catalysed by valine--pyruvate aminotransferase: avtA (HEC60_17170); alanine-synthesizing transaminase: alaA (HEC60_10800).
* L-Leucine <=> 4-Methyl-2-oxopentanoate. L-Leucine + 2-Oxoglutarate <=> 4-Methyl-2-oxopentanoate + L-Glutamate (R01090, EC 2.6.1.42). Catalysed by branched-chain amino acid aminotransferase: HEC60_18620.

## Compounds on the reference map, across all species
Pyruvate; Acetyl-CoA; 2-Oxobutanoate; L-Leucine; 3-Methyl-2-oxobutanoic acid; L-Valine; L-Threonine; 4-Methyl-2-oxopentanoate; L-Isoleucine; (S)-3-Methyl-2-oxopentanoic acid; 2-Methylmaleate; alpha-Isopropylmalate; (R)-2-Methylmalate; 2-Isopropylmaleate; 3-Hydroxy-3-methyl-2-oxobutanoic acid; (2S)-2-Isopropyl-3-oxosuccinate; (R)-2,3-Dihydroxy-3-methylbutanoate; (2R,3S)-3-Isopropylmalate; (S)-2-Aceto-2-hydroxybutanoate; (R)-2,3-Dihydroxy-3-methylpentanoate; (S)-2-Acetolactate; D-erythro-3-Methylmalate; (R)-3-Hydroxy-3-methyl-2-oxopentanoate

The pathway described above: Valine, leucine and isoleucine biosynthesis - Yokenella regensburgei
KEGG pathway yre00290
Class: Metabolism > Amino acid metabolism

## Modules complete in this genome
* Valine/isoleucine biosynthesis, pyruvate => valine / 2-oxobutanoate => isoleucine (M00019)
* Isoleucine biosynthesis, threonine => 2-oxobutanoate => isoleucine (M00570)
* Leucine biosynthesis, 2-oxoisovalerate => 2-oxoisocaproate (M00432)

## Related pathways
* Glycine, serine and threonine metabolism; Valine, leucine and isoleucine degradation; Pyruvate metabolism
